Organism: Calidithermus terrae. Proteins placed by automatic annotation (unreviewed entries).

Sub-pathway: allantoate from (S)-allantoin
Step 1 of 1: allantoinase (EC 3.5.2.5). Genes: allB (Mterra_00668, A0A399F614)
  (S)-allantoin + H2O = allantoate + H(+) [RHEA:17029]

Pathway: (S)-allantoin degradation (nitrogen metabolism) in Calidithermus terrae.
